Organism: Populus trichocarpa
Source: MapMan bin assignment (PLAZA 5.0)

Genes assigned to this bin (13):
Potri.017G151232, Potri.017G151800, Potri.017G150500, LOC18097528, Potri.017G151600, LOC7492083, LOC7495797, Potri.012G024700, LOC18106432, LOC7467032, LOC7494364, LOC7464319, LOC7477824

MapMan bin: Solute transport > carrier-mediated transport > OPT family > iron chelator transporter (YSL)
Identifier: 24.2.10.1
Parent bin: Solute transport > carrier-mediated transport > OPT family
